# Enzyme classification > EC_2 transferases > EC_2.5 transferase transferring alkyl or aryl group, other than methyl group

Organism: Oryza sativa ssp. japonica
Source: MapMan bin assignment (PLAZA 5.0)

Genes assigned to this bin (9):
OsIPT9, LOC4327479, LOC4340140, Os06g0242600, LOC4335048, LOC107276344, LOC4341322, LOC4340142, LOC4341321

Identifier: 50.2.5
Parent bin: Enzyme classification > EC_2 transferases
